(R)-pantothenate biosynthesis in Paenibacillus paeoniae

Class: Cofactor biosynthesis. Proteins placed by automatic annotation (unreviewed entries).

Sub-pathway: (R)-pantoate from 3-methyl-2-oxobutanoate
Step 1 of 2: 3-methyl-2-oxobutanoate hydroxymethyltransferase (EC 2.1.2.11). Genes: panB (DX130_09520, A0A371PNG9)
  (6R)-5,10-methylene-5,6,7,8-tetrahydrofolate + 3-methyl-2-oxobutanoate + H2O = 2-dehydropantoate + (6S)-5,6,7,8-tetrahydrofolate [RHEA:11824]

Sub-pathway: beta-alanine from L-aspartate
Step 1 of 1: aspartate 1-decarboxylase (EC 4.1.1.11). Genes: panD (DX130_03710, A0A371PK94), panD (DX130_09510, A0A371PN47)
  L-aspartate + H(+) = beta-alanine + CO2 [RHEA:19497]

Sub-pathway: (R)-pantothenate from (R)-pantoate and beta-alanine
Step 1 of 1: pantoate--beta-alanine ligase (AMP-forming) (EC 6.3.2.1). Genes: panC (DX130_09515, A0A371PM13)
  (R)-pantoate + beta-alanine + ATP = (R)-pantothenate + AMP + diphosphate + H(+) [RHEA:10912]
